KDO(2)-lipid A biosynthesis in Azospirillum cavernae

Class: Glycolipid biosynthesis. Proteins placed by automatic annotation (unreviewed entries).

Other members. Genes: acpP (D3877_04750, A0A418W1W5)
